A KEGG organism pathway
Organism: Hyperoodon ampullatus (northern bottlenose whale)
Genes are placed on KEGG's reference pathway by orthology. The organism may not use every step.
Only part of this genome's gene assignments is listed here.

[Reaction sequence 1 (genes listed for only part of it)]
(1) Heparan sulfate <=> (GlcA)2 (GlcN)1 (GlcNAc)1 (LIdoA)1 (S)4. Heparan sulfate + H2O <=> Heparan sulfate + G13034 (R07811, EC 3.2.1.166, 3.2.1.-). Catalysed by heparanase: HPSE (307049340); heparanase 2: HPSE2 (307060436).
(2) (GlcA)2 (GlcN)1 (GlcNAc)1 (LIdoA)1 (S)4 => (GlcA)2 (GlcN)1 (GlcNAc)1 (LIdoA)1 (S)3. Reaction R07812.
(3) (GlcA)2 (GlcN)1 (GlcNAc)1 (LIdoA)1 (S)3 => (GlcA)2 (GlcN)1 (GlcNAc)1 (S)3. G13035 + H2O <=> G13036 + L-Iduronic acid (R07813, EC 3.2.1.76). Catalysed by L-iduronidase: IDUA (307053495).
(4) (GlcA)2 (GlcN)1 (GlcNAc)1 (S)3 => (GlcA)2 (GlcN)1 (GlcNAc)1 (S)2. Reaction R07814.
(5) (GlcA)2 (GlcN)1 (GlcNAc)1 (S)2 => (GlcA)2 (GlcNAc)2 (S)2. Acetyl-CoA + G13037 <=> CoA + G13038 (R07815, EC 2.3.1.78). Catalysed by heparan-alpha-glucosaminide N-acetyltransferase: HGSNAT (307068658).
(6) (GlcA)2 (GlcNAc)2 (S)2 => (GlcA)2 (GlcNAc)1 (S)2. Reaction R07816.
(7) (GlcA)2 (GlcNAc)1 (S)2 => (GlcA)2 (GlcNAc)1 (S)1. Reaction R07817.
(8) (GlcA)2 (GlcNAc)1 (S)1 => (GlcA)1 (GlcNAc)1 (S)1. G13040 + H2O <=> G09660 + D-Glucuronate (R07818, EC 3.2.1.31). Catalysed by beta-glucuronidase: GUSB (307062796).
(9) (GlcA)1 (GlcNAc)1 (S)1 => (GlcA)1 (GlcNAc)1. G09660 + H2O <=> G02632 + Sulfate (R07819, EC 3.1.6.14). Catalysed by N-acetylglucosamine-6-sulfatase: GNS (307060785).

[Reaction sequence 2 (genes listed for only part of it)]
(1) Keratan sulfate => (Gal)2 (GlcNAc)2 (S)3. Reaction R07805.
(2) (Gal)2 (GlcNAc)2 (S)3 => (Gal)2 (GlcNAc)2 (S)2. G01945 + H2O <=> G01977 + Sulfate (R07806, EC 3.1.6.4). Catalysed by N-acetylgalactosamine-6-sulfatase: GALNS (307065929).
(3) (Gal)2 (GlcNAc)2 (S)2 => (Gal)1 (GlcNAc)2 (S)2. G01977 + H2O <=> G13073 + D-Galactose (R07807, EC 3.2.1.23). Catalysed by beta-galactosidase: GLB1 (307058544).
(4) (Gal)1 (GlcNAc)2 (S)2 => (Gal)1 (GlcNAc)2 (S)1. G13073 + H2O <=> G13074 + Sulfate (R07808, EC 3.1.6.14). Catalysed by N-acetylglucosamine-6-sulfatase: GNS.
(5) (Gal)1 (GlcNAc)2 (S)1 => (Gal)1 (GlcNAc)1 (S)1. Reaction R07809.

[Further reactions]
* (GalNAc)2 (GlcA)1 (LIdoA)1 (S)2 => (GalNAc)2 (GlcA)1 (S)2. G13042 + H2O <=> G12336 + L-Iduronic acid (R07822, EC 3.2.1.76). Catalysed by L-iduronidase: IDUA.
* (GlcA)2 (GlcNAc)2 => (GlcA)1 (GlcNAc)2. G00526 + H2O <=> G00711 + D-Glucuronate (R10830, EC 3.2.1.31). Catalysed by beta-glucuronidase: GUSB.

The pathway described above: Glycosaminoglycan degradation - Hyperoodon ampullatus (northern bottlenose whale)
KEGG pathway hamp00531
Class: Metabolism > Glycan biosynthesis and metabolism
